# beta-Lactam resistance - Dactylosporangium fulvum
KEGG pathway dfu01501
Organism: Dactylosporangium fulvum (Prokaryotes > Bacteria > Actinomycetota > Dactylosporangium)
Derived from the reference map by orthology, which does not show that the pathway is active here.
Class: Human Diseases > Drug resistance: antimicrobial

Interactions and regulation (reference wiring, genes placed by orthology)
Key: -> activation, -| inhibition, => induced expression, =| repressed expression, --- binding, -+- dissociation, ..> indirect effect, -/- lost interaction, ... state change.
Dfulv_12930 [penP] -| beta-Lactam antibiotics
beta-Lactam antibiotics -> Dfulv_22780 [oppF] (indirect effect)
Dfulv_22780 [oppF] -> Dfulv_07115 [nagZ]/Dfulv_45580 [nagZ] (indirect effect)

Genes
Dfulv_07115: glycoside hydrolase family 3 protein [K01207; EC 3.2.1.52]
Dfulv_45580: glycoside hydrolase family 3 protein [K01207; EC 3.2.1.52]
Dfulv_22780: dipeptide ABC transporter ATP-binding protein [K10823]
Dfulv_12930: class A beta-lactamase-related serine hydrolase [K17836; EC 3.5.2.6]

Modules complete in this genome
beta-Lactam resistance, Bla system (M00627)
